A KEGG organism pathway
Organism: Glarea lozoyensis (Eukaryotes > Fungi > Ascomycetes > Leotiomycetes)
Derived from the reference map by orthology, which does not show that the pathway is active here.

Reactions:
* Globotriaosylceramide => Lactosylceramide. H2O + Globotriaosylceramide <=> D-Galactose + Lactosylceramide (R05961, EC 3.2.1.22). Catalysed by alpha-galactosidase: GLAREA_00060, GLAREA_05542, GLAREA_07717, GLAREA_09373, GLAREA_09964.
* Globoside => Globotriaosylceramide. H2O + Globoside <=> N-Acetyl-D-galactosamine + Globotriaosylceramide (R05963, EC 3.2.1.52). Catalysed by hexosaminidase: GLAREA_00729.

The pathway described above: Glycosphingolipid biosynthesis - globo and isoglobo series - Glarea lozoyensis
KEGG pathway glz00603
Class: Metabolism > Glycan biosynthesis and metabolism
